XMP biosynthesis via de novo pathway in Franzmannia pantelleriensis

Class: Purine metabolism. Proteins placed by automatic annotation (unreviewed entries).

Sub-pathway: XMP from IMP
Step 1 of 1: IMP dehydrogenase (EC 1.1.1.205). Genes: guaB (SAMN05192555_1099, A0A1G9Q5U2)
  IMP + NAD(+) + H2O = XMP + NADH + H(+) [RHEA:11708]
